Organism: Couchioplanes caeruleus subsp. caeruleus. Proteins placed by automatic annotation (unreviewed entries).

Sub-pathway: L-leucine from 3-methyl-2-oxobutanoate
Step 1 of 4: 2-isopropylmalate synthase (EC 2.3.3.13). Genes: leuA (BG844_21480, A0A1K0GMI6)
  3-methyl-2-oxobutanoate + acetyl-CoA + H2O = (2S)-2-isopropylmalate + CoA + H(+) [RHEA:21524]
Step 2 of 4: 3-isopropylmalate dehydratase (EC 4.2.1.33). Genes: leuC (BG844_24230, A0A1K0G3F5), leuD (BG844_24235, A0A1K0GRE6)
  (2R,3S)-3-isopropylmalate = (2S)-2-isopropylmalate [RHEA:32287]
Step 4 of 4: branched-chain-amino-acid transaminase (EC 2.6.1.42). Genes: BG844_13470 (A0A1K0G960)
  L-leucine + 2-oxoglutarate = 4-methyl-2-oxopentanoate + L-glutamate [RHEA:18321]
  L-isoleucine + 2-oxoglutarate = (S)-3-methyl-2-oxopentanoate + L-glutamate [RHEA:24801]
  L-valine + 2-oxoglutarate = 3-methyl-2-oxobutanoate + L-glutamate [RHEA:24813]

Pathway: L-leucine biosynthesis (amino-acid biosynthesis) in Couchioplanes caeruleus subsp. caeruleus.
